Pathway: Steroid biosynthesis - Cotesia typhae
KEGG pathway ctyp00100
Organism: Cotesia typhae (Eukaryotes > Animals > Insects > Hymenoptera)
The steps and any description are KEGG's general ones. This genome's genes are matched to them by orthology.
Only part of this genome's gene assignments is listed here.
Class: Metabolism > Lipid metabolism

Reactions:
  4,4-Dimethyl-5alpha-cholesta-8,14,24-trien-3beta-ol => 14-Demethyllanosterol. 14-Demethyllanosterol + NADP+ <=> 4,4-Dimethyl-5alpha-cholesta-8,14,24-trien-3beta-ol + NADPH + H+ (R05639, EC 1.3.1.70). Catalysed by Delta14-sterol reductase (lamin-B receptor): Lbr (141537885).
  Cholesterol <=> Cholesterol ester. Acyl-CoA + Cholesterol <=> CoA + Cholesterol ester (R01461, EC 2.3.1.26). Catalysed by sterol O-acyltransferase: 141533608.
  Cholesterol ester => Cholesterol. Cholesterol ester + H2O <=> Cholesterol + Fatty acid (R01462, EC 3.1.1.13). Catalysed by lysosomal acid lipase/cholesteryl ester hydrolase: 141533321.
